L-isoleucine biosynthesis in Streptomyces broussonetiae

Class: Amino-acid biosynthesis. Proteins placed by automatic annotation (unreviewed entries).

Sub-pathway: 2-oxobutanoate from pyruvate
Step 1 of 3: (R)-citramalate synthase (EC 2.3.3.21). Genes: GQF42_30385 (A0A6I6N6E4)
  pyruvate + acetyl-CoA + H2O = (3R)-citramalate + CoA + H(+) [RHEA:19045]

Sub-pathway: L-isoleucine from 2-oxobutanoate
Step 1 of 4: acetolactate synthase (EC 2.2.1.6). Genes: GQF42_30265 (A0A6I6N2V6), ilvN (GQF42_30270, A0A6I6N6C3)
  2 pyruvate + H(+) = (2S)-2-acetolactate + CO2 [RHEA:25249]
Step 2 of 4: ketol-acid reductoisomerase (NADP(+)) (EC 1.1.1.86); ketol-acid reductoisomerase [NAD(P)(+)] (EC 1.1.1.383). Genes: ilvC (GQF42_30275, A0A6I6NDL4)
  (2R)-2,3-dihydroxy-3-methylbutanoate + NADP(+) = (2S)-2-acetolactate + NADPH + H(+) [RHEA:22068]
  (2R,3R)-2,3-dihydroxy-3-methylpentanoate + NADP(+) = (S)-2-ethyl-2-hydroxy-3-oxobutanoate + NADPH + H(+) [RHEA:13493]
Step 3 of 4: dihydroxy-acid dehydratase (EC 4.2.1.9). Genes: ilvD (GQF42_24985, A0A6I6NDA7)
  (2R)-2,3-dihydroxy-3-methylbutanoate = 3-methyl-2-oxobutanoate + H2O [RHEA:24809]
  (2R,3R)-2,3-dihydroxy-3-methylpentanoate = (S)-3-methyl-2-oxopentanoate + H2O [RHEA:27694]
Step 4 of 4: branched-chain-amino-acid transaminase (EC 2.6.1.42). Genes: ilvE (GQF42_41555, A0A6I6NEX5)
  L-isoleucine + 2-oxoglutarate = (S)-3-methyl-2-oxopentanoate + L-glutamate [RHEA:24801]
  L-leucine + 2-oxoglutarate = 4-methyl-2-oxopentanoate + L-glutamate [RHEA:18321]
  L-valine + 2-oxoglutarate = 3-methyl-2-oxobutanoate + L-glutamate [RHEA:24813]
Step 4 of 4: branched-chain-amino-acid transaminase (EC 2.6.1.42). Genes: GQF42_30345 (A0A6I6NFJ3)
  L-isoleucine + 2-oxoglutarate = (S)-3-methyl-2-oxopentanoate + L-glutamate [RHEA:24801]
  L-valine + 2-oxoglutarate = 3-methyl-2-oxobutanoate + L-glutamate [RHEA:24813]
  L-leucine + 2-oxoglutarate = 4-methyl-2-oxopentanoate + L-glutamate [RHEA:18321]
